PPP2R2A
Organism: Homo sapiens

Predicted complexes listed under this subunit:
- PPP2R2A, PABIR1 [hu.MAP]
- PPP2R2A, PABIR1, CDCA4 [hu.MAP2]